Streptomycin biosynthesis in Methanobrevibacter millerae
Subsystem of KBase model GCF_001477655.1, a genome-scale metabolic model of Methanobrevibacter millerae. It holds 5 reactions and 4 genes.
The model file names no subsystems; reactions are grouped by the subsystem or pathway that their identifiers have in BiGG, VMH, KEGG or MetaCyc, so a group may be only a fragment of its pathway.

1. dTTP:alpha-D-glucose-1-phosphate thymidylyltransferase (rxn01675_c0), EC 2.7.7.24
   Glucose-1-phosphate + TTP <-> PPi + dTDPglucose  (cytosol)
   Genes: rfbA [SM9_RS09660] and rfbA [SM9_RS11260]

2. dTDPglucose 4,6-hydro-lyase (rxn01997_c0), EC 4.2.1.46
   dTDPglucose -> H2O + dTDP-4-oxo-6-deoxy-D-glucose  (cytosol)
   Genes: rfbB [SM9_RS09650] and rfbB [SM9_RS11250]

3. dTDP-4-dehydro-6-deoxy-D-glucose 3,5-epimerase (rxn02000_c0), EC 5.1.3.13
   dTDP-4-oxo-6-deoxy-D-glucose <-> dTDP-4-oxo-L-rhamnose  (cytosol)
   Genes: rfbC [SM9_RS11255] and rfbC [SM9_RS09655]

4. dTDP-6-deoxy-L-mannose:NADP+ 4-oxidoreductase (rxn02003_c0), EC 1.1.1.133
   NADP + dTDP-rhamnose <-> NADPH + H+ + dTDP-4-oxo-L-rhamnose  (cytosol)
   Genes: rfbD [SM9_RS11285]

5. myo-Inositol:NAD+ 2-oxidoreductase (rxn00879_c0), EC 1.1.1.18
   NAD + L-Inositol -> NADH + H+ + 2-Inosose  (cytosol)

Genes: rfbC, rfbB, rfbA, rfbD